Organism: Neptunomonas antarctica. Proteins placed by automatic annotation (unreviewed entries).

Sub-pathway: protoheme from protoporphyrin-IX
Step 1 of 1: protoporphyrin ferrochelatase (EC 4.98.1.1); coproporphyrin ferrochelatase (EC 4.99.1.9). Genes: hemH (SAMN05421760_102479, A0A1N7KIV2)
  heme b + 2 H(+) = protoporphyrin IX + Fe(2+) [RHEA:22584]
  Fe-coproporphyrin III + 2 H(+) = coproporphyrin III + Fe(2+) [RHEA:49572]

Not placed at a step:
Other members. Genes: SAMN05421760_106139 (A0A1N7MKE5)

Pathway: protoheme biosynthesis (porphyrin-containing compound metabolism) in Neptunomonas antarctica.
